Hydrogen sulfide biosynthesis in Photobacterium frigidiphilum

Class: Sulfur metabolism. Proteins placed by automatic annotation (unreviewed entries).

Sub-pathway: sulfite from sulfate
Step 1 of 3: sulfate adenylyltransferase (EC 2.7.7.4). Genes: cysN (C9J12_24905, A0A2T3J890), cysD (C9J12_24900, A0A2T3J8D5)
  sulfate + ATP + H(+) = adenosine 5'-phosphosulfate + diphosphate [RHEA:18133]
Step 2 of 3: adenylyl-sulfate kinase (EC 2.7.1.25). Genes: cysC (C9J12_24915, A0A2T3J8A9)
  adenosine 5'-phosphosulfate + ATP = 3'-phosphoadenylyl sulfate + ADP + H(+) [RHEA:24152]
Step 3 of 3: phosphoadenylyl-sulfate reductase (thioredoxin) (EC 1.8.4.8). Genes: cysH (C9J12_24860, A0A2T3J882)
  [thioredoxin]-disulfide + sulfite + adenosine 3',5'-bisphosphate + 2 H(+) = [thioredoxin]-dithiol + 3'-phosphoadenylyl sulfate [RHEA:11724]

Sub-pathway: hydrogen sulfide from sulfite (NADPH route)
Step 1 of 1: assimilatory sulfite reductase (NADPH) (EC 1.8.1.2). Genes: cysI (C9J12_24855, A0A2T3J880), C9J12_24850 (A0A2T3J8C4)
  hydrogen sulfide + 3 NADP(+) + 3 H2O = sulfite + 3 NADPH + 4 H(+) [RHEA:13801]
